Response to Aluminum stress

Organism: Olea europaea var. sylvestris
Source: Plant Reactome R-OES-9639136; GO: response to aluminum ion (GO:0010044)

Inferred computationally, by protein orthology, from the curated rice pathway; names of forms and residue numbers follow that pathway's proteins.

Parent pathway: Response to heavy metals

Steps (the source gives no order; links and order are inferred where one step's product is used by another):

Step 1: Influx of Al3+
Equation: Al3+ [extracellular region] => Al3+ [cytosol]
Catalysed by: Homologues of NRAMP1 [plasma membrane], aluminum ion transmembrane transporter activity
Where:
  Al3+ = aluminium(3+)
  Homologues of NRAMP1 = any of OE9A031805, OE9A035893
Next: step 2

Step 2: Sequesteration of Al
Equation: Al3+ [cytosol] => Al3+ [plant-type vacuole lumen]
Catalysed by: OE9A053948 [plant-type vacuole membrane], ABC-type transporter activity

Step 3: Efflux of UDP-Glucose
Equation: UDP-Glc [cytosol] => UDP-Glc [extracellular region]
Catalysed by: STAR1:STAR2 [plasma membrane], UDP-glucose transmembrane transporter activity
Where:
  UDP-Glc = UDP-alpha-D-glucose(2-)
  STAR1:STAR2 = complex of OE9A047818, OE9A001253

Step 4: Influx of Mg++
Equation: Mg2+ [extracellular region] => Mg2+ [cytosol]
Catalysed by: OE9A088553 [plasma membrane], magnesium ion transmembrane transporter activity

Step 5: Efflux of citrate
Equation: CIT [cytosol] => CIT [extracellular region]
Catalysed by: Homologues of FRDL2 [plasma membrane], citrate transmembrane transporter activity
Where:
  CIT = citrate(3-)
  Homologues of FRDL2 = any of OE9A104564, OE9A057532, OE9A115799, OE9A019030, OE9A059337

Genes (11): OE9A001253, OE9A019030, OE9A031805, OE9A035893, OE9A047818, OE9A053948, OE9A057532, OE9A059337, OE9A088553, OE9A104564, OE9A115799